Non-homologous end-joining - Cucumis melo (muskmelon)
KEGG pathway cmo03450
Organism: Cucumis melo (muskmelon) (Eukaryotes > Plants > Eudicots > Cucumber family)
The steps and any description are KEGG's general ones. This genome's genes are matched to them by orthology.
Class: Genetic Information Processing > Replication and repair

Nonhomologous end joining (NHEJ) eliminates DNA double-strand breaks (DSBs) by direct ligation. NHEJ involves binding of the KU heterodimer to double-stranded DNA ends, recruitment of DNA-PKcs (MRX complex in yeast), processing of ends, and recruitment of the DNA ligase IV (LIG4)-XRCC4 complex, which brings about ligation. A recent study shows that bacteria accomplish NHEJ using just two proteins (Ku and DNA ligase), whereas eukaryotes require many factors. NHEJ repairs DSBs at all stages of the cell cycle, bringing about the ligation of two DNA DSBs without the need for sequence homology, and so is error-prone.

## Genes
103494507: ATP-dependent DNA helicase 2 subunit KU70 [K10884]
103483351: ATP-dependent DNA helicase 2 subunit KU80 [K10885]
103489040: DNA polymerase lambda isoform X1 [K03512; EC 2.7.7.7, 4.2.99.-]
103492544: DNA ligase 4 isoform X2 [K10777; EC 6.5.1.1]
103495407: DNA repair protein XRCC4 [K10886]
103483462: DNA repair protein RAD50 isoform X1 [K10866; EC 3.6.-.-]
103494994: double-strand break repair protein MRE11 isoform X1 [K10865]
103492083: flap endonuclease 1 isoform X1 [K04799; EC 3.1.-.-]
